Clusters of the STRING functional association network
Organism: Ophiocordyceps sp. camponotileonardi

Pwp2p-containing subcomplex of 90S preribosome, and CURI complex: CP532_0254 (WD_REPEATS_REGION domain-containing protein); CP532_5381 (U3 small nucleolar RNA-associated protein 22); CP532_4304 (Uncharacterized protein); CP532_3101 (WD_REPEATS_REGION domain-containing protein); CP532_6740 (WD_REPEATS_REGION domain-containing protein); CP532_3830 (WD_REPEATS_REGION domain-containing protein); CP532_3431 (BP28CT domain-containing protein)
t-UTP complex, and rRNA 2-O-methylation: CP532_0934 (U3 small nucleolar ribonucleoprotein protein MPP10); CP532_4667 (Uncharacterized protein); CP532_3470 (WD_REPEATS_REGION domain-containing protein); CP532_1732 (Nop domain-containing protein); CP532_2223 (Utp12 domain-containing protein)
Mixed, incl. Protein tyrosine phosphatase activity, and Polysaccharide deacetylase: CP532_3851 (Uncharacterized protein); CP532_0376 (Alternative oxidase); CP532_4849 (Uncharacterized protein); CP532_1091 (TRP_N domain-containing protein); CP532_1757 (Uncharacterized protein); CP532_0786 (Putative heat-labile enterotoxi); CP532_6341 (Uncharacterized protein); CP532_4966 (MHYT domain-containing protein); CP532_4508 (NodB homology domain-containing protein); CP532_4599 (Uncharacterized protein); CP532_4189 (Uncharacterized protein); CP532_1431 (Uncharacterized protein); CP532_1492 (Protein kinase domain-containing protein); CP532_2186 (Uncharacterized protein); CP532_1635 (Uncharacterized protein); CP532_4592 (MHYT domain-containing protein); CP532_3970 (Uncharacterized protein); CP532_3502 (NodB homology domain-containing protein); CP532_1940 (Uncharacterized protein); CP532_3215 (Uncharacterized protein); CP532_3306 (NodB homology domain-containing protein); CP532_6841 (D-ser_dehydrat domain-containing protein); CP532_7005 (BRO1 domain-containing protein); CP532_6593 (Uncharacterized protein); CP532_5100 (Uncharacterized protein); CP532_3603 (Uncharacterized protein); CP532_6139 (TRP_N domain-containing protein); CP532_6688 (HTH myb-type domain-containing protein); CP532_6192 (SH3 domain-containing protein); CP532_6177 (Uncharacterized protein); CP532_0163 (Uncharacterized protein); CP532_1868 (Putative heat-labile enterotoxin); CP532_3829 (Uncharacterized protein)
Box C/D RNP complex: CP532_3728 (WD_REPEATS_REGION domain-containing protein); CP532_5802 (WD_REPEATS_REGION domain-containing protein); CP532_0679 (Uncharacterized protein); CP532_5832 (Nop domain-containing protein); CP532_2968 (Ribonucloprotein)
Mixed, incl. Polysaccharide deacetylase, and MHYT domain: CP532_3851 (Uncharacterized protein); CP532_0376 (Alternative oxidase); CP532_1091 (TRP_N domain-containing protein); CP532_4966 (MHYT domain-containing protein); CP532_4508 (NodB homology domain-containing protein); CP532_4599 (Uncharacterized protein); CP532_1492 (Protein kinase domain-containing protein); CP532_2186 (Uncharacterized protein); CP532_4592 (MHYT domain-containing protein); CP532_3970 (Uncharacterized protein); CP532_3502 (NodB homology domain-containing protein); CP532_1940 (Uncharacterized protein); CP532_3215 (Uncharacterized protein); CP532_3306 (NodB homology domain-containing protein); CP532_6841 (D-ser_dehydrat domain-containing protein); CP532_6593 (Uncharacterized protein); CP532_6139 (TRP_N domain-containing protein)
Mixed, incl. Preribosome, small subunit precursor, and PIN domain: CP532_4521 (Uncharacterized protein); CP532_0813 (U3 small nucleolar RNA-associated protein 11); CP532_3662 (KRR1 small subunit processome component); CP532_1341 (Uncharacterized protein); CP532_5715 (CBF domain-containing protein); CP532_5090 (Uncharacterized protein); CP532_1014 (WD_REPEATS_REGION domain-containing protein); CP532_6394 (S4 RNA-binding domain-containing protein); CP532_5626 (PINc domain-containing protein); CP532_0590 (G-patch domain-containing protein); CP532_6653 (WD_REPEATS_REGION domain-containing protein); CP532_0553 (DRIM domain-containing protein)
Noc4p-Nop14p complex, and Preribosome, small subunit precursor: CP532_0813 (U3 small nucleolar RNA-associated protein 11); CP532_5715 (CBF domain-containing protein); CP532_1014 (WD_REPEATS_REGION domain-containing protein); CP532_0590 (G-patch domain-containing protein); CP532_6653 (WD_REPEATS_REGION domain-containing protein); CP532_0553 (DRIM domain-containing protein)
Mixed, incl. Polysaccharide deacetylase, and MHYT domain: CP532_3851 (Uncharacterized protein); CP532_0376 (Alternative oxidase); CP532_4966 (MHYT domain-containing protein); CP532_4508 (NodB homology domain-containing protein); CP532_4599 (Uncharacterized protein); CP532_2186 (Uncharacterized protein); CP532_4592 (MHYT domain-containing protein); CP532_3970 (Uncharacterized protein); CP532_3502 (NodB homology domain-containing protein); CP532_3306 (NodB homology domain-containing protein); CP532_6841 (D-ser_dehydrat domain-containing protein); CP532_6593 (Uncharacterized protein)
Mixed, incl. MHYT domain, and Polysaccharide deacetylase: CP532_0376 (Alternative oxidase); CP532_4966 (MHYT domain-containing protein); CP532_4508 (NodB homology domain-containing protein); CP532_4599 (Uncharacterized protein); CP532_4592 (MHYT domain-containing protein); CP532_3502 (NodB homology domain-containing protein); CP532_6841 (D-ser_dehydrat domain-containing protein)
Preribosome, large subunit precursor, and RNA helicase, DEAD-box type, Q motif: CP532_0947 (PUM-HD domain-containing protein); CP532_4409 (SAM_MT_RSMB_NOP domain-containing protein); CP532_1224 (Nucleolar GTP-binding protein 1); CP532_3687 (Uncharacterized protein); CP532_3725 (Uncharacterized protein); CP532_3700 (Ribosome biogenesis regulatory protein); CP532_2754 (Uncharacterized protein); YTM1 (Ribosome biogenesis protein YTM1); CP532_2922 (RNA helicase); CP532_0044 (Uncharacterized protein); CP532_1368 (TRASH domain-containing protein); CP532_0244 (CP-type G domain-containing protein); CP532_0752 (Brix domain-containing protein); SPB1 (AdoMet-dependent rRNA methyltransferase SPB1); CP532_4820 (SAM_MT_RSMB_NOP domain-containing protein); CP532_1969 (Brix domain-containing protein); CP532_3504 (Uncharacterized protein); CP532_3302 (Uncharacterized protein); CP532_1747 (RRM domain-containing protein); CP532_0720 (Brix domain-containing protein); CP532_1978 (Nucleolar complex-associated protein 3); CP532_2576 (Uncharacterized protein); NOP7 (Pescadillo homolog); CP532_1135 (ATP-dependent RNA helicase DBP10); CP532_4876 (Uncharacterized protein); CP532_1480 (Uncharacterized protein); CP532_5723 (RRM domain-containing protein); CP532_1883 (Uncharacterized protein); CP532_5376 (Uncharacterized protein); CP532_1320 (Uncharacterized protein); CP532_0156 (Nucleolar GTP-binding protein 2); CP532_4118 (Uncharacterized protein); CP532_4312 (Brix domain-containing protein); CP532_1893 (Uncharacterized protein); CP532_3961 (RNA helicase); CP532_3834 (Uncharacterized protein); ERB1 (Ribosome biogenesis protein ERB1); CP532_3994 (Ribosome assembly factor mrt4); CP532_6821 (Uncharacterized protein); CP532_0566 (Uncharacterized protein); CP532_0337 (Protein MAK16); CP532_5540 (Uncharacterized protein)
Preribosome, large subunit precursor, and RNA helicase, DEAD-box type, Q motif: CP532_0947 (PUM-HD domain-containing protein); CP532_4409 (SAM_MT_RSMB_NOP domain-containing protein); CP532_1224 (Nucleolar GTP-binding protein 1); CP532_3725 (Uncharacterized protein); CP532_3700 (Ribosome biogenesis regulatory protein); CP532_2754 (Uncharacterized protein); YTM1 (Ribosome biogenesis protein YTM1); CP532_2922 (RNA helicase); CP532_0044 (Uncharacterized protein); CP532_1368 (TRASH domain-containing protein); CP532_0244 (CP-type G domain-containing protein); CP532_0752 (Brix domain-containing protein); SPB1 (AdoMet-dependent rRNA methyltransferase SPB1); CP532_4820 (SAM_MT_RSMB_NOP domain-containing protein); CP532_1969 (Brix domain-containing protein); CP532_3504 (Uncharacterized protein); CP532_3302 (Uncharacterized protein); CP532_1747 (RRM domain-containing protein); CP532_0720 (Brix domain-containing protein); CP532_1978 (Nucleolar complex-associated protein 3); NOP7 (Pescadillo homolog); CP532_4876 (Uncharacterized protein); CP532_1480 (Uncharacterized protein); CP532_5723 (RRM domain-containing protein); CP532_1883 (Uncharacterized protein); CP532_5376 (Uncharacterized protein); CP532_1320 (Uncharacterized protein); CP532_0156 (Nucleolar GTP-binding protein 2); CP532_4312 (Brix domain-containing protein); CP532_1893 (Uncharacterized protein); CP532_3961 (RNA helicase); CP532_3834 (Uncharacterized protein); ERB1 (Ribosome biogenesis protein ERB1); CP532_3994 (Ribosome assembly factor mrt4); CP532_6821 (Uncharacterized protein); CP532_0337 (Protein MAK16); CP532_5540 (Uncharacterized protein)
Preribosome, large subunit precursor, and Maturation of LSU-rRNA: CP532_1224 (Nucleolar GTP-binding protein 1); CP532_3700 (Ribosome biogenesis regulatory protein); CP532_2754 (Uncharacterized protein); YTM1 (Ribosome biogenesis protein YTM1); CP532_0044 (Uncharacterized protein); CP532_1368 (TRASH domain-containing protein); CP532_0244 (CP-type G domain-containing protein); CP532_0752 (Brix domain-containing protein); CP532_4820 (SAM_MT_RSMB_NOP domain-containing protein); CP532_1969 (Brix domain-containing protein); CP532_3504 (Uncharacterized protein); CP532_3302 (Uncharacterized protein); CP532_1747 (RRM domain-containing protein); CP532_0720 (Brix domain-containing protein); CP532_1978 (Nucleolar complex-associated protein 3); NOP7 (Pescadillo homolog); CP532_4876 (Uncharacterized protein); CP532_1480 (Uncharacterized protein); CP532_5723 (RRM domain-containing protein); CP532_1883 (Uncharacterized protein); CP532_5376 (Uncharacterized protein); CP532_1320 (Uncharacterized protein); CP532_0156 (Nucleolar GTP-binding protein 2); CP532_4312 (Brix domain-containing protein); CP532_3834 (Uncharacterized protein); ERB1 (Ribosome biogenesis protein ERB1); CP532_3994 (Ribosome assembly factor mrt4); CP532_6821 (Uncharacterized protein); CP532_0337 (Protein MAK16); CP532_5540 (Uncharacterized protein)
Preribosome, large subunit precursor, and Maturation of LSU-rRNA: CP532_1224 (Nucleolar GTP-binding protein 1); CP532_3700 (Ribosome biogenesis regulatory protein); YTM1 (Ribosome biogenesis protein YTM1); CP532_0044 (Uncharacterized protein); CP532_1368 (TRASH domain-containing protein); CP532_0244 (CP-type G domain-containing protein); CP532_0752 (Brix domain-containing protein); CP532_4820 (SAM_MT_RSMB_NOP domain-containing protein); CP532_1969 (Brix domain-containing protein); CP532_3504 (Uncharacterized protein); CP532_1747 (RRM domain-containing protein); CP532_1978 (Nucleolar complex-associated protein 3); NOP7 (Pescadillo homolog); CP532_1480 (Uncharacterized protein); CP532_0156 (Nucleolar GTP-binding protein 2); CP532_4312 (Brix domain-containing protein); ERB1 (Ribosome biogenesis protein ERB1); CP532_3994 (Ribosome assembly factor mrt4); CP532_0337 (Protein MAK16); CP532_5540 (Uncharacterized protein)
Preribosome, large subunit precursor, and Ribosomal protein L10: CP532_1224 (Nucleolar GTP-binding protein 1); YTM1 (Ribosome biogenesis protein YTM1); CP532_0044 (Uncharacterized protein); CP532_1368 (TRASH domain-containing protein); CP532_0244 (CP-type G domain-containing protein); CP532_4820 (SAM_MT_RSMB_NOP domain-containing protein); CP532_3504 (Uncharacterized protein); CP532_1747 (RRM domain-containing protein); CP532_1978 (Nucleolar complex-associated protein 3); NOP7 (Pescadillo homolog); CP532_0156 (Nucleolar GTP-binding protein 2); CP532_4312 (Brix domain-containing protein); ERB1 (Ribosome biogenesis protein ERB1); CP532_3994 (Ribosome assembly factor mrt4); CP532_5540 (Uncharacterized protein)
Maturation of LSU-rRNA: YTM1 (Ribosome biogenesis protein YTM1); CP532_0044 (Uncharacterized protein); CP532_0244 (CP-type G domain-containing protein); CP532_4820 (SAM_MT_RSMB_NOP domain-containing protein); CP532_3504 (Uncharacterized protein); CP532_1747 (RRM domain-containing protein); NOP7 (Pescadillo homolog); CP532_4312 (Brix domain-containing protein); ERB1 (Ribosome biogenesis protein ERB1); CP532_3994 (Ribosome assembly factor mrt4)
Maturation of LSU-rRNA from tricistronic rRNA transcript (SSU-rRNA, 5.8S rRNA, LSU-rRNA): YTM1 (Ribosome biogenesis protein YTM1); CP532_0244 (CP-type G domain-containing protein); CP532_3504 (Uncharacterized protein); NOP7 (Pescadillo homolog); ERB1 (Ribosome biogenesis protein ERB1)
Adenylyl-sulfate kinase, and RNA helicase, DEAD-box type, Q motif: CP532_4876 (Uncharacterized protein); CP532_5723 (RRM domain-containing protein); CP532_1883 (Uncharacterized protein); CP532_1320 (Uncharacterized protein); CP532_6821 (Uncharacterized protein)
Mixed, incl. rDNA binding, and Domain of unknown function DUF4217: CP532_3687 (Uncharacterized protein); CP532_2576 (Uncharacterized protein); CP532_1135 (ATP-dependent RNA helicase DBP10); CP532_4118 (Uncharacterized protein); CP532_0566 (Uncharacterized protein)
Preribosome, small subunit precursor, and RIO kinase: CP532_6870 (Protein kinase domain-containing protein); CP532_6088 (Serine/threonine-protein kinase RIO1); CP532_0373 (KH domain-containing protein); CP532_1937 (Uncharacterized protein); CP532_1026 (Bms1-type G domain-containing protein); CP532_5249 (Uncharacterized protein); CP532_2900 (20S-pre-rRNA D-site endonuclease NOB1); CP532_7003 (RIO domain-containing protein); CP532_1651 (Uncharacterized protein); CP532_4014 (Uncharacterized protein)
Preribosome, small subunit precursor: CP532_1937 (Uncharacterized protein); CP532_1026 (Bms1-type G domain-containing protein); CP532_2900 (20S-pre-rRNA D-site endonuclease NOB1); CP532_7003 (RIO domain-containing protein); CP532_1651 (Uncharacterized protein)
Mixed, incl. Glycine rich nucleic binding domain, and Endonucleolytic cleavage in ITS1 to separate SSU-rRNA from 5.8S rRNA and LSU-rRNA from tricistronic rRNA transcript (SSU-rRNA, 5.8S rRNA, LSU-rRNA): CP532_5179 (G-patch domain-containing protein); CP532_0020 (Kri1_C domain-containing protein); CP532_2622 (zf-LYAR domain-containing protein); CP532_6992 (Uncharacterized protein); CP532_5298 (Uncharacterized protein); CP532_6189 (RRM domain-containing protein)
Mixed, incl. Zinc finger, double-stranded RNA binding, and Ribosomal large subunit binding: CP532_1215 (Uncharacterized protein); CP532_0914 (Uncharacterized protein); CP532_0002 (C2H2-type domain-containing protein); CP532_2178 (Protein SDA1); TIF6 (Eukaryotic translation initiation factor 6); CP532_5119 (C2H2-type domain-containing protein); CP532_4096 (NMD3 domain-containing protein); CP532_1602 (CP-type G domain-containing protein); CP532_5880 (Uncharacterized protein); CP532_3824 (Peptidase_M24 domain-containing protein)
Ribosomal large subunit binding, and Circularly permuted (CP)-type guanine nucleotide-binding (G) domain: CP532_0002 (C2H2-type domain-containing protein); TIF6 (Eukaryotic translation initiation factor 6); CP532_4096 (NMD3 domain-containing protein); CP532_1602 (CP-type G domain-containing protein); CP532_3824 (Peptidase_M24 domain-containing protein)
tRNA methylation, and DUS-like, FMN-binding domain: CP532_6095 (PseudoU_synth_1 domain-containing protein); CP532_1220 (DUF2428 domain-containing protein); TRM8 (tRNA (guanine-N(7)-)-methyltransferase); CP532_1913 (Uncharacterized protein); CP532_6727 (tRNA (guanine(26)-N(2))-dimethyltransferase); CP532_0313 (Uncharacterized protein); CP532_3578 (Uncharacterized protein); CP532_5422 (Uncharacterized protein); CP532_2827 (UPF0020 domain-containing protein); TRM82 (tRNA (guanine-N(7)-)-methyltransferase non-catalytic subunit TRM82); CP532_6242 (FtsJ domain-containing protein); CP532_3428 (Uncharacterized protein)
tRNA (guanine) methyltransferase activity, and tRNA methyltransferase complex: TRM8 (tRNA (guanine-N(7)-)-methyltransferase); CP532_6727 (tRNA (guanine(26)-N(2))-dimethyltransferase); CP532_0313 (Uncharacterized protein); CP532_3578 (Uncharacterized protein); CP532_2827 (UPF0020 domain-containing protein); TRM82 (tRNA (guanine-N(7)-)-methyltransferase non-catalytic subunit TRM82)
mRNA decay by 3 to 5 exoribonuclease: CP532_0420 (RNase_PH domain-containing protein); CP532_0209 (S1 domain-containing protein); CP532_0249 (Uncharacterized protein); CP532_4611 (Uncharacterized protein); CP532_5201 (RNase_PH domain-containing protein); CP532_5739 (Usp domain-containing protein); CP532_4614 (WD_REPEATS_REGION domain-containing protein); CP532_3614 (RNase_PH domain-containing protein); CP532_6982 (Uncharacterized protein); CP532_5624 (Sec2p domain-containing protein); CP532_3237 (Uncharacterized protein); CP532_3790 (RNB domain-containing protein); CP532_5463 (Uncharacterized protein); CP532_0502 (Uncharacterized protein); CP532_5642 (S1 domain-containing protein); CP532_0661 (Importin N-terminal domain-containing protein)
Exonucleolytic trimming to generate mature 3-end of 5.8S rRNA from tricistronic rRNA transcript (SSU-rRNA, 5.8S rRNA, LSU-rRNA), and Dis3-like cold-shock domain 2: CP532_0420 (RNase_PH domain-containing protein); CP532_0209 (S1 domain-containing protein); CP532_0249 (Uncharacterized protein); CP532_5201 (RNase_PH domain-containing protein); CP532_3614 (RNase_PH domain-containing protein); CP532_6982 (Uncharacterized protein); CP532_5624 (Sec2p domain-containing protein); CP532_3790 (RNB domain-containing protein); CP532_0502 (Uncharacterized protein); CP532_5642 (S1 domain-containing protein); CP532_0661 (Importin N-terminal domain-containing protein)
snRNA processing: CP532_0420 (RNase_PH domain-containing protein); CP532_0209 (S1 domain-containing protein); CP532_5201 (RNase_PH domain-containing protein); CP532_3614 (RNase_PH domain-containing protein); CP532_6982 (Uncharacterized protein); CP532_0502 (Uncharacterized protein)
Positive regulation of cytoplasmic translation, and Nucleolus: CP532_5243 (Uncharacterized protein); CP532_7055 (Uncharacterized protein); CP532_3058 (Uncharacterized protein); CP532_1497 (Uncharacterized protein); CP532_4260 (Uncharacterized protein)
Telomere Extension By Telomerase: CP532_0927 (Uncharacterized protein); CP532_6065 (Ribosomal_L7Ae domain-containing protein); CP532_0110 (Uncharacterized protein); CP532_2149 (Telomerase reverse transcriptase); CP532_2879 (Uncharacterized protein); CP532_5940 (Uncharacterized protein); CP532_1621 (PUA domain-containing protein); CP532_3458 (H/ACA ribonucleoprotein complex subunit); CP532_1297 (Palmitoyltransferase); CP532_2725 (HNHc domain-containing protein); CP532_5616 (TruB_N domain-containing protein)
Telomere Extension By Telomerase: CP532_6065 (Ribosomal_L7Ae domain-containing protein); CP532_0110 (Uncharacterized protein); CP532_2879 (Uncharacterized protein); CP532_1621 (PUA domain-containing protein); CP532_3458 (H/ACA ribonucleoprotein complex subunit)
tRNA pseudouridine synthesis, and Alpha/beta knot methyltransferases: CP532_4486 (TRUD domain-containing protein); CP532_5233 (Pseudouridine synthase); CP532_0014 (EngB-type G domain-containing protein); CP532_0453 (Uncharacterized protein); CP532_1791 (SpoU_sub_bind domain-containing protein)
tRNA aminoacylation for protein translation, and Beta-grasp domain superfamily: CP532_3005 (AA_TRNA_LIGASE_II domain-containing protein); CP532_0987 (Uncharacterized protein); CP532_5192 (AA_TRNA_LIGASE_II domain-containing protein); CP532_4162 (Uncharacterized protein); CP532_6051 (Uncharacterized protein); CP532_5142 (AA_TRNA_LIGASE_II domain-containing protein); CP532_0122 (OBG-type G domain-containing protein); CP532_1502 (Uncharacterized protein); CP532_3509 (AA_TRNA_LIGASE_II domain-containing protein); CP532_0134 (Uncharacterized protein); CP532_4953 (Uncharacterized protein); CP532_4858 (AA_TRNA_LIGASE_II domain-containing protein); CP532_1098 (CFEM domain-containing protein); CP532_5087 (tRNA-synt_1c domain-containing protein); CP532_0015 (POLAc domain-containing protein); CP532_1755 (AA_TRNA_LIGASE_II domain-containing protein); CP532_2045 (B5 domain-containing protein); CP532_0030 (TYR_PHOSPHATASE_2 domain-containing protein); CP532_5997 (Uncharacterized protein); CP532_4218 (Uncharacterized protein); CP532_4179 (Uncharacterized protein); CP532_1429 (Tyrosine--tRNA ligase); CP532_0479 (N-acetyltransferase domain-containing protein); CP532_3050 (Tyrosine--tRNA ligase); CP532_6931 (Uncharacterized protein); CP532_1054 (Uncharacterized protein); CP532_2377 (Uncharacterized protein); CP532_3028 (N-acetyltransferase domain-containing protein); CP532_1417 (AA_TRNA_LIGASE_II domain-containing protein); CP532_1024 (AA_TRNA_LIGASE_II domain-containing protein); CP532_6461 (Uncharacterized protein); CP532_1053 (Uncharacterized protein); CP532_2629 (Uncharacterized protein); CP532_0818 (AA_TRNA_LIGASE_II domain-containing protein); CP532_4702 (Uncharacterized protein); CP532_4035 (Lysine--tRNA ligase); CP532_0287 (tRNA-synt_1e domain-containing protein); CP532_6683 (Uncharacterized protein); CP532_2809 (Obg-like ATPase 1); CP532_3973 (Uncharacterized protein); GUF1 (Translation factor GUF1, mitochondrial); CP532_6124 (Uncharacterized protein); CP532_2432 (RF_PROK_I domain-containing protein); CP532_7029 (AA_TRNA_LIGASE_II domain-containing protein); CP532_3391 (AA_TRNA_LIGASE_II domain-containing protein); CP532_5413 (AA_TRNA_LIGASE_II domain-containing protein); CP532_6265 (MIT domain-containing protein)
tRNA aminoacylation for protein translation: CP532_3005 (AA_TRNA_LIGASE_II domain-containing protein); CP532_0987 (Uncharacterized protein); CP532_5192 (AA_TRNA_LIGASE_II domain-containing protein); CP532_4162 (Uncharacterized protein); CP532_6051 (Uncharacterized protein); CP532_5142 (AA_TRNA_LIGASE_II domain-containing protein); CP532_3509 (AA_TRNA_LIGASE_II domain-containing protein); CP532_0134 (Uncharacterized protein); CP532_4953 (Uncharacterized protein); CP532_4858 (AA_TRNA_LIGASE_II domain-containing protein); CP532_1098 (CFEM domain-containing protein); CP532_5087 (tRNA-synt_1c domain-containing protein); CP532_1755 (AA_TRNA_LIGASE_II domain-containing protein); CP532_2045 (B5 domain-containing protein); CP532_5997 (Uncharacterized protein); CP532_4218 (Uncharacterized protein); CP532_1429 (Tyrosine--tRNA ligase); CP532_0479 (N-acetyltransferase domain-containing protein); CP532_3050 (Tyrosine--tRNA ligase); CP532_6931 (Uncharacterized protein); CP532_2377 (Uncharacterized protein); CP532_3028 (N-acetyltransferase domain-containing protein); CP532_1417 (AA_TRNA_LIGASE_II domain-containing protein); CP532_1024 (AA_TRNA_LIGASE_II domain-containing protein); CP532_1053 (Uncharacterized protein); CP532_0818 (AA_TRNA_LIGASE_II domain-containing protein); CP532_4702 (Uncharacterized protein); CP532_4035 (Lysine--tRNA ligase); CP532_0287 (tRNA-synt_1e domain-containing protein); CP532_6683 (Uncharacterized protein); CP532_3973 (Uncharacterized protein); CP532_6124 (Uncharacterized protein); CP532_7029 (AA_TRNA_LIGASE_II domain-containing protein); CP532_3391 (AA_TRNA_LIGASE_II domain-containing protein); CP532_5413 (AA_TRNA_LIGASE_II domain-containing protein)
tRNA aminoacylation for protein translation: CP532_3005 (AA_TRNA_LIGASE_II domain-containing protein); CP532_0987 (Uncharacterized protein); CP532_4162 (Uncharacterized protein); CP532_6051 (Uncharacterized protein); CP532_5142 (AA_TRNA_LIGASE_II domain-containing protein); CP532_3509 (AA_TRNA_LIGASE_II domain-containing protein); CP532_0134 (Uncharacterized protein); CP532_4953 (Uncharacterized protein); CP532_4858 (AA_TRNA_LIGASE_II domain-containing protein); CP532_5087 (tRNA-synt_1c domain-containing protein); CP532_1755 (AA_TRNA_LIGASE_II domain-containing protein); CP532_5997 (Uncharacterized protein); CP532_4218 (Uncharacterized protein); CP532_1429 (Tyrosine--tRNA ligase); CP532_0479 (N-acetyltransferase domain-containing protein); CP532_3050 (Tyrosine--tRNA ligase); CP532_6931 (Uncharacterized protein); CP532_2377 (Uncharacterized protein); CP532_3028 (N-acetyltransferase domain-containing protein); CP532_1024 (AA_TRNA_LIGASE_II domain-containing protein); CP532_1053 (Uncharacterized protein); CP532_0818 (AA_TRNA_LIGASE_II domain-containing protein); CP532_4702 (Uncharacterized protein); CP532_4035 (Lysine--tRNA ligase); CP532_0287 (tRNA-synt_1e domain-containing protein); CP532_3973 (Uncharacterized protein); CP532_6124 (Uncharacterized protein); CP532_7029 (AA_TRNA_LIGASE_II domain-containing protein); CP532_5413 (AA_TRNA_LIGASE_II domain-containing protein)
